Nucleotide excision repair - Streptomyces dangxiongensis
KEGG pathway sdd03420
Organism: Streptomyces dangxiongensis (Prokaryotes > Bacteria > Actinomycetota > Streptomyces)
The steps and any description are KEGG's general ones. This genome's genes are matched to them by orthology.
Class: Genetic Information Processing > Replication and repair

Nucleotide excision repair (NER) is a mechanism to recognize and repair bulky DNA damage caused by compounds, environmental carcinogens, and exposure to UV-light. In humans hereditary defects in the NER pathway are linked to at least three diseases: xeroderma pigmentosum (XP), Cockayne syndrome (CS), and trichothiodystrophy (TTD). The repair of damaged DNA involves at least 30 polypeptides within two different sub-pathways of NER known as transcription-coupled repair (TCR-NER) and global genome repair (GGR-NER). TCR refers to the expedited repair of lesions located in the actively transcribed strand of genes by RNA polymerase II (RNAP II). In GGR-NER the first step of damage recognition involves XPC-hHR23B complex together with XPE complex (in prokaryotes, uvrAB complex). The following steps of GGR-NER and TCR-NER are similar.

## Genes
  mfd (D9753_20905): transcription-repair coupling factor [K03723; EC 5.6.2.4]
  D9753_03505: excinuclease ABC subunit UvrA [K03701]
  uvrA (D9753_26905): excinuclease ABC subunit UvrA [K03701]
  uvrB (D9753_26845): excinuclease ABC subunit UvrB [K03702]
  uvrC (D9753_26925): excinuclease ABC subunit UvrC [K03703]
  D9753_12130: ATP-dependent DNA helicase UvrD2 [K03657; EC 5.6.2.4]
  D9753_12155: ATP-dependent helicase [K03657; EC 5.6.2.4]
  pcrA (D9753_13900): DNA helicase PcrA [K03657; EC 5.6.2.4]
  polA (D9753_26660): DNA polymerase I [K02335; EC 2.7.7.7]
  ligA (D9753_10565): NAD-dependent DNA ligase LigA [K01972; EC 6.5.1.2]
